Protein homeostasis > proteolysis > metallopeptidase activities > aminopeptidase activities > M20-class IAA-amino acid hydrolase
Physcomitrium patens, MapMan bin assignment (PLAZA 5.0)

Identifier: 19.4.5.6.6
Parent bin: Protein homeostasis > proteolysis > metallopeptidase activities > aminopeptidase activities

Genes assigned to this bin (3):
- Pp3s34_180
- Pp3s34_741
- Pp3s46_160
